Organism: Homo sapiens
Evidence: text mining, prediction, high-throughput screens or automatic expansion of pathway diagrams; not curated as such by hand

Text-mined or predicted regulation:
1. Transcription factors without a cited paper, each regulates transcription of [this gene product]: FOXA1, GATA3 [PAZAR, DoRothEA confidence D]

Intercellular roles and location: intracellular

Target: ATXN8OS
Identifier: P0DMR3
Protein name: Putative protein ATXN8OS